Arginine biosynthesis in Desulfomicrobium baculatum DSM 4028

Genome GCF_000023225.1 (Thermodesulfobacteriota); 12 of 12 orthologous groups present.

- ArgA, N-acetylglutamate synthase (COG1246; EC 2.3.1.1): DBAC_RS01060 (WP_012805422.1, 282 aa), DBAC_RS09305 (WP_015774039.1, 155 aa)
- ArgJ, Glutamate N-acetyltransferase (ornithine transacetylase) (COG1364; EC 2.3.1.1;EC 2.3.1.35): DBAC_RS15950 (WP_015775352.1, 391 aa)
- ArgB, N-acetylglutamate kinase (COG0548; EC 2.7.2.8): DBAC_RS05605 (WP_015773303.1, 293 aa)
- ArgC, N-acetyl-gamma-glutamylphosphate reductase (COG0002; EC 1.2.1.38): DBAC_RS15655 (WP_015775292.1, 349 aa)
- ArgD, Acetylornithine aminotransferase (COG0160; EC 2.6.1.11): DBAC_RS10030 (WP_015774178.1, 432 aa)
- ArgD, Acetylornithine aminotransferase (COG4992; EC 2.6.1.11;EC 2.6.1.17): DBAC_RS10060 (WP_015774184.1, 450 aa), DBAC_RS14380 (WP_015775036.1, 397 aa)
- ArgE, Acetylornithine deacetylase (COG0624; EC 3.5.1.16): DBAC_RS00170 (WP_167320904.1, 385 aa), DBAC_RS10265 (WP_015774226.1, 409 aa)
- CarA, Carbamoylphosphate synthase small subunit (COG0505; EC 6.3.5.5): DBAC_RS00665 (WP_012805346.1, 378 aa)
- CarB, Carbamoylphosphate synthase large subunit (COG0458; EC 6.3.5.5): DBAC_RS16065 (WP_015775375.1, 1082 aa)
- ArgF, Ornithine carbamoyltransferase (COG0078; EC 2.1.3.3): DBAC_RS01265 (WP_043810202.1, 299 aa), DBAC_RS10880 (WP_015774351.1, 332 aa)
- ArgG, Argininosuccinate synthase (COG0137; EC 6.3.4.5): DBAC_RS01270 (WP_012805459.1, 403 aa)
- ArgH, Argininosuccinate lyase (COG0165; EC 4.3.2.1): DBAC_RS01275 (WP_012805460.1, 466 aa)
